UMP biosynthesis via salvage pathway in Aquicoccus porphyridii

Class: Pyrimidine metabolism. Proteins placed by automatic annotation (unreviewed entries).

Sub-pathway: UMP from uracil
Step 1 of 1: uracil phosphoribosyltransferase (EC 2.4.2.9). Genes: upp (FLO80_09100, A0A5A9ZH16)
  UMP + diphosphate = 5-phospho-alpha-D-ribose 1-diphosphate + uracil [RHEA:13017]
